EMBL GEMs Micromonospora rhizosphaerae DSM 45431: Membrane Lipid Metabolism
Organism: Micromonospora rhizosphaerae DSM 45431
51 reactions and 20 genes.
The model file names no subsystems; reactions are grouped by the subsystem or pathway that their identifiers have in BiGG, VMH, KEGG or MetaCyc, so a group may be only a fragment of its pathway.

- Butanoyl-CoA + Flavin adenine dinucleotide oxidized <=> Crotonoyl-CoA + Flavin adenine dinucleotide reduced in the cytosol. Acyl-CoA dehydrogenase (butanoyl-CoA) (EC 1.3.99.3), encoded by WP_091337024.1 or WP_091338762.1 or WP_091341480.1 or WP_091342468.1 or WP_091343276.1 or WP_091343679.1.
- (S)-3-Hydroxybutanoyl-CoA <=> Crotonoyl-CoA + H2O in the cytosol. 3-hydroxyacyl-CoA dehydratase (3-hydroxybutanoyl-CoA) (EC 4.2.1.55), encoded by WP_091336144.1 or WP_091339724.1 or WP_091340555.1.
- Flavin adenine dinucleotide oxidized + Hexanoyl-CoA (n-C6:0CoA) <=> Flavin adenine dinucleotide reduced + Trans-Hex-2-enoyl-CoA in the cytosol. Acyl-CoA dehydrogenase (hexanoyl-CoA) (EC 1.3.99.3), encoded by WP_091337024.1 or WP_091338762.1 or WP_091341480.1 or WP_091342468.1 or WP_091343276.1 or WP_091343679.1.
- (S)-3-Hydroxyhexanoyl-CoA <=> H2O + Trans-Hex-2-enoyl-CoA in the cytosol. 3-hydroxyacyl-CoA dehydratase (3-hydroxyhexanoyl-CoA) (EC 4.2.1.74), encoded by WP_091336144.1 or WP_091337173.1 or WP_091339724.1 or WP_091340555.1.
- Flavin adenine dinucleotide oxidized + Octanoyl-CoA (n-C8:0CoA) <=> Flavin adenine dinucleotide reduced + Trans-Oct-2-enoyl-CoA in the cytosol. Acyl-CoA dehydrogenase (octanoyl-CoA) (EC 1.3.99.3), encoded by WP_091337024.1 or WP_091338762.1 or WP_091341480.1 or WP_091342468.1 or WP_091343276.1.
- (S)-3-Hydroxyoctanoyl-CoA <=> H2O + Trans-Oct-2-enoyl-CoA in the cytosol. 3-hydroxyacyl-CoA dehydratase (3-hydroxyoctanoyl-CoA) (EC 4.2.1.74), encoded by WP_091336144.1 or WP_091337173.1 or WP_091339724.1 or WP_091340555.1.
- Dodecanoyl-CoA (n-C12:0CoA) + Flavin adenine dinucleotide oxidized => Trans-Dodec-2-enoyl-CoA + Flavin adenine dinucleotide reduced in the cytosol. Acyl-CoA dehydrogenase (dodecanoyl-CoA) (EC 1.3.99.3), encoded by WP_091337024.1 or WP_091338762.1 or WP_091341480.1 or WP_091342468.1 or WP_091343276.1.
- (S)-3-Hydroxydodecanoyl-CoA <=> Trans-Dodec-2-enoyl-CoA + H2O in the cytosol. 3-hydroxyacyl-CoA dehydratase (3-hydroxydodecanoyl-CoA) (EC 4.2.1.74), encoded by WP_091336144.1 or WP_091339724.1 or WP_091340555.1.
- Flavin adenine dinucleotide oxidized + Tetradecanoyl-CoA (n-C14:0CoA) <=> Flavin adenine dinucleotide reduced + Trans-Tetradec-2-enoyl-CoA in the cytosol. Acyl-CoA dehydrogenase (tetradecanoyl-CoA) (EC 1.3.99.3), encoded by WP_091337024.1 or WP_091338762.1 or WP_091341480.1 or WP_091342468.1 or WP_091343276.1.
- Tetradecenoyl-CoA (n-C14:1CoA) <=> Trans-Tetradec-2-enoyl-CoA in the cytosol. 3-cis-2-trans-enoyl-CoA isomerase (EC 5.3.3.8), encoded by WP_091336144.1 or WP_091339724.1.
- (S)-3-Hydroxytetradecanoyl-CoA <=> H2O + Trans-Tetradec-2-enoyl-CoA in the cytosol. 3-hydroxyacyl-CoA dehydratase (3-hydroxytetradecanoyl-CoA) (EC 4.2.1.74), encoded by WP_091336144.1 or WP_091337173.1 or WP_091339724.1 or WP_091340555.1.
- Flavin adenine dinucleotide oxidized + Stearoyl-CoA (n-C18:0CoA) <=> Flavin adenine dinucleotide reduced + Trans-Octadec-2-enoyl-CoA in the cytosol. Acyl-CoA dehydrogenase (octadecanoyl-CoA), encoded by WP_091337024.1 or WP_091338762.1 or WP_091341480.1 or WP_091342468.1 or WP_091343276.1.
- Octadecenoyl-CoA (n-C18:1CoA) <=> Trans-Octadec-2-enoyl-CoA in the cytosol. 3-cis-2-trans-enoyl-CoA isomerase (EC 5.3.3.8), encoded by WP_091336144.1 or WP_091339724.1.
- (S)-3-Hydroxyoctadecanoyl-CoA <=> H2O + Trans-Octadec-2-enoyl-CoA in the cytosol. 3-hydroxyacyl-CoA dehydratase (3-hydroxyoctadecanoyl-CoA) (EC 4.2.1.134), encoded by WP_091336144.1 or WP_091339724.1 or WP_091340555.1.
- Hexadecenoyl-CoA (n-C16:1CoA) <=> Trans-Hexadec-2-enoyl-CoA in the cytosol. 3-cis-2-trans-enoyl-CoA isomerase (EC 5.3.3.8), encoded by WP_091336144.1 or WP_091339724.1.
- Flavin adenine dinucleotide oxidized + Palmitoyl-CoA (n-C16:0CoA) <=> Flavin adenine dinucleotide reduced + Trans-Hexadec-2-enoyl-CoA in the cytosol. Acyl-CoA dehydrogenase (hexadecanoyl-CoA) (EC 1.3.99.3), encoded by WP_091337024.1 or WP_091338762.1 or WP_091341480.1 or WP_091342468.1 or WP_091343276.1.
- (S)-3-Hydroxyhexadecanoyl-CoA <=> H2O + Trans-Hexadec-2-enoyl-CoA in the cytosol. 3-hydroxyacyl-CoA dehydratase (3-hydroxyhexadecanoyl-CoA) (EC 4.2.1.74), encoded by WP_091336144.1 or WP_091337173.1 or WP_091339724.1 or WP_091340555.1.
- 2 Acetyl-CoA <=> Acetoacetyl-CoA + Coenzyme A in the cytosol. Acetyl-CoA C-acetyltransferase (EC 2.3.1.9), encoded by WP_091336607.1 or WP_091337136.1 or WP_091338650.1 or WP_091340148.1 or WP_091347249.1.
- Acetoacetyl-CoA + H+ + Nicotinamide adenine dinucleotide - reduced <=> (S)-3-Hydroxybutanoyl-CoA + Nicotinamide adenine dinucleotide in the cytosol. 3-hydroxyacyl-CoA dehydrogenase (acetoacetyl-CoA) (EC 1.1.1.35), encoded by WP_091340555.1 or WP_091347260.1 or WP_091347279.1.
- (S)-3-Hydroxybutanoyl-CoA + Nicotinamide adenine dinucleotide => Acetoacetyl-CoA + H+ + Nicotinamide adenine dinucleotide - reduced in the cytosol. 3-hydroxyacyl-CoA dehydrogenase (acetoacetyl-CoA) (EC 1.1.1.35), encoded by WP_091340555.1.
- Acetoacetyl-CoA + Coenzyme A => 2 Acetyl-CoA in the cytosol. 3-ketoacyl-CoA thiolase (EC 2.3.1.9), encoded by WP_091336607.1 or WP_091337136.1 or WP_091338650.1.
- Acetyl-CoA + Butanoyl-CoA <=> 3-Oxohexanoyl-CoA + Coenzyme A in the cytosol. Acetyl-CoA C-acyltransferase (butanoyl-CoA) (r) (EC 2.3.1.9), encoded by WP_091336607.1 or WP_091337136.1 or WP_091338650.1.
- 3-Oxohexanoyl-CoA + H+ + Nicotinamide adenine dinucleotide - reduced <=> (S)-3-Hydroxyhexanoyl-CoA + Nicotinamide adenine dinucleotide in the cytosol. 3-hydroxyacyl-CoA dehydrogenase (3-oxohexanoyl-CoA) (EC 1.1.1.35), encoded by WP_091340555.1 or WP_091347260.1 or WP_091347279.1.
- (S)-3-Hydroxyhexanoyl-CoA + Nicotinamide adenine dinucleotide => 3-Oxohexanoyl-CoA + H+ + Nicotinamide adenine dinucleotide - reduced in the cytosol. 3-hydroxyacyl-CoA dehydrogenase (3-oxohexanoyl-CoA) (EC 1.1.1.35), encoded by WP_091340555.1.
- Acetyl-CoA + Hexanoyl-CoA (n-C6:0CoA) <=> 3-Oxooctanoyl-CoA + Coenzyme A in the cytosol. Acetyl-CoA C-acyltransferase (hexanoyl-CoA) (r) (EC 2.3.1.9), encoded by WP_091336607.1 or WP_091337136.1 or WP_091338650.1.
- 3-Oxooctanoyl-CoA + H+ + Nicotinamide adenine dinucleotide - reduced <=> (S)-3-Hydroxyoctanoyl-CoA + Nicotinamide adenine dinucleotide in the cytosol. 3-hydroxyacyl-CoA dehydrogenase (3-oxooctanoyl-CoA) (EC 1.1.1.35), encoded by WP_091340555.1 or WP_091347260.1 or WP_091347279.1.
- (S)-3-Hydroxyoctanoyl-CoA + Nicotinamide adenine dinucleotide => 3-Oxooctanoyl-CoA + H+ + Nicotinamide adenine dinucleotide - reduced in the cytosol. 3-hydroxyacyl-CoA dehydrogenase (3-oxooctanoyl-CoA) (EC 1.1.1.35), encoded by WP_091340555.1.
- Acetyl-CoA + Octanoyl-CoA (n-C8:0CoA) <=> 3-Oxodecanoyl-CoA + Coenzyme A in the cytosol. Acetyl-CoA C-acyltransferase (octanoyl-CoA) (r) (EC 2.3.1.9), encoded by WP_091336607.1 or WP_091337136.1 or WP_091338650.1.
- 3-Oxodecanoyl-CoA + H+ + Nicotinamide adenine dinucleotide - reduced <=> (S)-3-Hydroxydecanoyl-CoA + Nicotinamide adenine dinucleotide in the cytosol. 3-hydroxyacyl-CoA dehydrogenase (3-oxodecanoyl-CoA) (EC 1.1.1.35), encoded by WP_091340555.1 or WP_091347260.1 or WP_091347279.1.
- (S)-3-Hydroxydecanoyl-CoA <=> Trans-Dec-2-enoyl-CoA + H2O in the cytosol. 3-hydroxyacyl-CoA dehydratase (3-hydroxydecanoyl-CoA) (EC 4.2.1.74), encoded by WP_091336144.1 or WP_091337173.1 or WP_091339724.1 or WP_091340555.1.
- Decanoyl-CoA (n-C10:0CoA) + Flavin adenine dinucleotide oxidized <=> Trans-Dec-2-enoyl-CoA + Flavin adenine dinucleotide reduced in the cytosol. Acyl-CoA dehydrogenase (decanoyl-CoA) (EC 1.3.99.3), encoded by WP_091337024.1 or WP_091338762.1 or WP_091341480.1 or WP_091342468.1 or WP_091343276.1.
- (S)-3-Hydroxydecanoyl-CoA + Nicotinamide adenine dinucleotide => 3-Oxodecanoyl-CoA + H+ + Nicotinamide adenine dinucleotide - reduced in the cytosol. 3-hydroxyacyl-CoA dehydrogenase (3-oxodecanoyl-CoA) (EC 1.1.1.35), encoded by WP_091340555.1.
- Acetyl-CoA + Dodecanoyl-CoA (n-C12:0CoA) <=> 3-Oxotetradecanoyl-CoA + Coenzyme A in the cytosol. Acetyl-CoA C-acyltransferase (dodecanoyl-CoA) (r) (EC 2.3.1.9), encoded by WP_091336607.1 or WP_091337136.1.
- 3-Oxotetradecanoyl-CoA + H+ + Nicotinamide adenine dinucleotide - reduced <=> (S)-3-Hydroxytetradecanoyl-CoA + Nicotinamide adenine dinucleotide in the cytosol. 3-hydroxyacyl-CoA dehydrogenase (3-oxotetradecanoyl-CoA) (EC 1.1.1.35), encoded by WP_091340555.1 or WP_091347260.1 or WP_091347279.1.
- (S)-3-Hydroxytetradecanoyl-CoA + Nicotinamide adenine dinucleotide => 3-Oxotetradecanoyl-CoA + H+ + Nicotinamide adenine dinucleotide - reduced in the cytosol. 3-hydroxyacyl-CoA dehydrogenase (3-oxotetradecanoyl-CoA) (EC 1.1.1.35), encoded by WP_091340555.1.
- Acetyl-CoA + Tetradecanoyl-CoA (n-C14:0CoA) <=> 3-Oxohexadecanoyl-CoA + Coenzyme A in the cytosol. Acetyl-CoA C-acyltransferase (tetradecanoyl-CoA) (r) (EC 2.3.1.9), encoded by WP_091336607.1 or WP_091337136.1 or WP_091338650.1.
- 3-Oxohexadecanoyl-CoA + H+ + Nicotinamide adenine dinucleotide - reduced <=> (S)-3-Hydroxyhexadecanoyl-CoA + Nicotinamide adenine dinucleotide in the cytosol. 3-hydroxyacyl-CoA dehydrogenase (3-oxohexadecanoyl-CoA) (EC 1.1.1.35), encoded by WP_091340555.1 or WP_091347260.1 or WP_091347279.1.
- (S)-3-Hydroxyhexadecanoyl-CoA + Nicotinamide adenine dinucleotide => 3-Oxohexadecanoyl-CoA + H+ + Nicotinamide adenine dinucleotide - reduced in the cytosol. 3-hydroxyacyl-CoA dehydrogenase (3-oxohexadecanoyl-CoA) (EC 1.1.1.35), encoded by WP_091340555.1.
- 3-Oxooctadecanoyl-CoA + Coenzyme A <=> Acetyl-CoA + Palmitoyl-CoA (n-C16:0CoA) in the cytosol. Acetyl-CoA acyltransferase (hexadecanoyl-CoA), (r), encoded by WP_091336607.1 or WP_091337136.1.
- Acetyl-CoA + ATP + Bicarbonate => ADP + H+ + Malonyl-CoA + Phosphate in the cytosol. Acetyl-CoA carboxylase (EC 6.4.1.2), no gene assigned.
- Acyl carrier protein + Malonyl-CoA <=> Coenzyme A + Malonyl-[acyl-carrier protein] in the cytosol. Malonyl-CoA-ACP transacylase (EC 2.3.1.86), encoded by WP_091346572.1.
- Acetoacetyl-ACP + 17 H+ + 5 Malonyl-[acyl-carrier protein] + 12 Nicotinamide adenine dinucleotide phosphate - reduced => 5 Acyl carrier protein + 5 CO2 + 6 H2O + Myristoyl-ACP (n-C14:0ACP) + 12 Nicotinamide adenine dinucleotide phosphate in the cytosol. Fatty acid biosynthesis (n-C14:0), no gene assigned.
- Acyl carrier protein + Acetyl-CoA <=> Acetyl-ACP + Coenzyme A in the cytosol. Acetyl-CoA ACP transacylase (EC 2.3.1.86), encoded by WP_091341189.1.
- Acetyl-ACP + H+ + Malonyl-[acyl-carrier protein] => Acyl carrier protein + Acetoacetyl-ACP + CO2 in the cytosol. Beta-ketoacyl-ACP synthase (EC 2.3.1.86), encoded by WP_091341189.1.
- Acetyl-CoA + H+ + Malonyl-[acyl-carrier protein] => Acetoacetyl-ACP + CO2 + Coenzyme A in the cytosol. Beta-ketoacyl-ACP synthase (2) (EC 2.3.1.180), encoded by WP_091336227.1 or WP_091341189.1.
- H+ + Malonyl-[acyl-carrier protein] => Acetyl-ACP + CO2 in the cytosol. Malonyl-ACP decarboxylase (EC 4.1.1.87), encoded by WP_091341189.1.
- 3-Oxododecanoyl-CoA + Coenzyme A => Acetyl-CoA + Decanoyl-CoA (n-C10:0CoA) in the cytosol. Acetyl-CoA C-acyltransferase (decanoyl-CoA) (r) (EC 2.3.1.9), encoded by WP_091336607.1 or WP_091337136.1.
- 3-Oxododecanoyl-CoA + H+ + Nicotinamide adenine dinucleotide - reduced <=> (S)-3-Hydroxydodecanoyl-CoA + Nicotinamide adenine dinucleotide in the cytosol. 3-hydroxyacyl-CoA dehydrogenase (3-oxododecanoyl-CoA) (EC 1.1.1.35), encoded by WP_091340555.1 or WP_091347260.1 or WP_091347279.1.
- (S)-3-Hydroxydodecanoyl-CoA + Nicotinamide adenine dinucleotide => 3-Oxododecanoyl-CoA + H+ + Nicotinamide adenine dinucleotide - reduced in the cytosol. 3-hydroxyacyl-CoA dehydrogenase (3-oxododecanoyl-CoA) (EC 1.1.1.35), encoded by WP_091340555.1.
- 3-Oxooctadecanoyl-CoA + H+ + Nicotinamide adenine dinucleotide - reduced <=> (S)-3-Hydroxyoctadecanoyl-CoA + Nicotinamide adenine dinucleotide in the cytosol. 3-hydroxyacyl-CoA dehydrogenase (3-oxooctadecanoyl-CoA), peroxisomal (EC 1.1.1.35), encoded by WP_091340555.1 or WP_091347260.1 or WP_091347279.1.
- (S)-3-Hydroxyoctadecanoyl-CoA + Nicotinamide adenine dinucleotide => 3-Oxooctadecanoyl-CoA + H+ + Nicotinamide adenine dinucleotide - reduced in the cytosol. 3-hydroxyacyl-CoA dehydrogenase (3-oxooctadecanoyl-CoA) (EC 1.1.1.35), encoded by WP_091340555.1.

Genes: WP_091336607.1, WP_091337136.1, WP_091338650.1, WP_091340148.1, WP_091347249.1, WP_091337024.1, WP_091338762.1, WP_091341480.1, WP_091342468.1, WP_091343276.1, WP_091343679.1, WP_091341189.1, WP_091336144.1, WP_091339724.1, WP_091340555.1, WP_091337173.1, WP_091347260.1, WP_091347279.1, WP_091336227.1, WP_091346572.1